Organism: Oryza sativa ssp. indica
Source: MapMan bin assignment (PLAZA 5.0)

Importomer system (13):
OsR498G0100025600.01, OsR498G0203320200.01, OsR498G0204383000.01, OsR498G0409325500.01, OsR498G0409471300.01, OsR498G0509558300.01, OsR498G0510250400.01, OsR498G0511395300.01, OsR498G0713533300.01, OsR498G0714737100.01, OsR498G0816398500.01, OsR498G0816598300.01, OsR498G1018869300.01

PEX19 insertion system (3):
OsR498G0202873500.01, OsR498G0204464200.01, OsR498G0917083100.01

MapMan bin: Protein translocation > peroxisome
Identifier: 23.4
Parent bin: Protein translocation
Child terms with annotated genes: Protein translocation > peroxisome > importomer translocation system (13); Protein translocation > peroxisome > PEX19 insertion system (3)
